Organism: Natronoflexus pectinivorans. Proteins placed by automatic annotation (unreviewed entries).

Sub-pathway: protoheme from protoporphyrin-IX
Step 1 of 1: protoporphyrin ferrochelatase (EC 4.98.1.1); coproporphyrin ferrochelatase (EC 4.99.1.9). Genes: hemH (EV194_11826, A0A4R2G966)
  heme b + 2 H(+) = protoporphyrin IX + Fe(2+) [RHEA:22584]
  Fe-coproporphyrin III + 2 H(+) = coproporphyrin III + Fe(2+) [RHEA:49572]

Not placed at a step:
Member: coproporphyrinogen III oxidase (coproporphyrin-forming) (EC 1.3.3.15). Genes: EV194_11362 (A0A4R2GDH4)
  coproporphyrinogen III + 3 O2 = coproporphyrin III + 3 H2O2 [RHEA:43436]

Pathway: protoheme biosynthesis (porphyrin-containing compound metabolism) in Natronoflexus pectinivorans.
